Lipoprotein biosynthesis (N-acyl transfer) in Micromonospora polyrhachis

Class: Protein modification. Proteins placed by automatic annotation (unreviewed entries).

Member: apolipoprotein N-acyltransferase (EC 2.3.1.269). Genes: lnt (FHR38_006132, A0A7W7SWW3)
  N-terminal S-1,2-diacyl-sn-glyceryl-L-cysteinyl-[lipoprotein] + a glycerophospholipid = N-acyl-S-1,2-diacyl-sn-glyceryl-L-cysteinyl-[lipoprotein] + a 2-acyl-sn-glycero-3-phospholipid + H(+) [RHEA:48228]
